# Valine, leucine and isoleucine biosynthesis - Strix uralensis (Ural owl)
KEGG pathway sura00290
Organism: Strix uralensis (Ural owl) (Eukaryotes > Animals > Birds > Strigiformes)
Projected from a reference pathway through KEGG orthologs, so not all of it need apply to this organism.
Only part of this genome's gene assignments is listed here.
Class: Metabolism > Amino acid metabolism

## Reactions
  3-Methyl-2-oxobutanoic acid => L-Valine. L-Valine + 2-Oxoglutarate <=> 3-Methyl-2-oxobutanoic acid + L-Glutamate (R01214, EC 2.6.1.42). Catalysed by branched-chain amino acid aminotransferase: BCAT1 (141944603).
  (S)-3-Methyl-2-oxopentanoic acid => L-Isoleucine. L-Isoleucine + 2-Oxoglutarate <=> (S)-3-Methyl-2-oxopentanoic acid + L-Glutamate (R02199, EC 2.6.1.42). Catalysed by branched-chain amino acid aminotransferase: BCAT1.
  L-Threonine => 2-Oxobutanoate. L-Threonine <=> 2-Oxobutanoate + Ammonia (R00996, EC 4.3.1.19). Catalysed by threonine dehydratase: 141945837; L-serine/L-threonine ammonia-lyase: SDSL (141951356).
  L-Leucine <=> 4-Methyl-2-oxopentanoate. L-Leucine + 2-Oxoglutarate <=> 4-Methyl-2-oxopentanoate + L-Glutamate (R01090, EC 2.6.1.42). Catalysed by branched-chain amino acid aminotransferase: BCAT1.
